Tricarboxylic acid cycle in Pontibacter arcticus

Class: Carbohydrate metabolism. Proteins placed by automatic annotation (unreviewed entries).

Sub-pathway: (S)-malate from fumarate
Step 1 of 1: fumarate hydratase (EC 4.2.1.2). Genes: fumC (DP923_04330, A0A364RJ27)
  (S)-malate = fumarate + H2O [RHEA:12460]

Sub-pathway: oxaloacetate from (S)-malate (quinone route)
Step 1 of 1: malate dehydrogenase (quinone) (EC 1.1.5.4). Genes: mqo (DP923_05580, A0A364REF8)
  (S)-malate + a quinone = a quinol + oxaloacetate [RHEA:46012]

Sub-pathway: isocitrate from oxaloacetate
Step 1 of 2: citrate synthase (unknown stereospecificity) (EC 2.3.3.16); citrate (Si)-synthase (EC 2.3.3.1). Genes: gltA (DP923_07445, A0A364RFL5)
  oxaloacetate + acetyl-CoA + H2O = citrate + CoA + H(+) [RHEA:16845]
Step 2 of 2: aconitate hydratase (EC 4.2.1.3). Genes: DP923_13300 (A0A364RBK3)
  citrate = D-threo-isocitrate [RHEA:10336]

Sub-pathway: succinate from succinyl-CoA (ligase route)
Step 1 of 1: succinate--CoA ligase (ADP-forming) (EC 6.2.1.5); succinate--CoA ligase (GDP-forming) (EC 6.2.1.4). Genes: sucC (DP923_13360, A0A364RBM6), sucD (DP923_10220, A0A364RCW7)
  succinate + ATP + CoA = succinyl-CoA + ADP + phosphate [RHEA:17661]
  GTP + succinate + CoA = succinyl-CoA + GDP + phosphate [RHEA:22120]
